Organism: Zea mays CML69
Source: MaizeGDB_E2P2_CML69 E2P2 pathway table (computationally predicted pathway/genome database)

Reactions in order:
1. H+ + trans-cinnamate + dioxygen + NADPH => H2O + NADP+ + 2-coumarate (EC 1.14.13.14)
   no enzyme is linked to this step in the database
2. UDP-α-D-glucose + 2-coumarate => H+ + trans-β-D-glucosyl-2-hydroxycinnamate + UDP (EC 2.4.1.114)
   enzyme: 2-coumarate O-beta-glucosyltransferase, encoded by Zm00020ab057560, Zm00020ab071830, Zm00020ab160620, Zm00020ab357770
3. trans-β-D-glucosyl-2-hydroxycinnamate => cis-β-D-glucosyl-2-hydroxycinnamate (EC 5.2.1)
   no enzyme is linked to this step in the database
4. cis-β-D-glucosyl-2-hydroxycinnamate + H2O => coumarinate + D-glucopyranose (EC 3.2.1.21)
   enzyme: beta-glucosidase, encoded by Zm00020ab009050, Zm00020ab054880, Zm00020ab054890, Zm00020ab054900, Zm00020ab078400, Zm00020ab078410, Zm00020ab078420, Zm00020ab080890, Zm00020ab116660, Zm00020ab134980, Zm00020ab135000, Zm00020ab139770, Zm00020ab139780, Zm00020ab146000, Zm00020ab151410, Zm00020ab162790, Zm00020ab228130, Zm00020ab228760, Zm00020ab279100, Zm00020ab289710, Zm00020ab322770, Zm00020ab333870, Zm00020ab339210, Zm00020ab370720, Zm00020ab389560, Zm00020ab405830, Zm00020ab417570, Zm00020ab417620, Zm00020ab418000, Zm00020ab425380, Zm00020ab433750, Zm00020ab433770
5. H+ + coumarinate => coumarin + H2O (spontaneous)

Genes (36): Zm00020ab057560, Zm00020ab071830, Zm00020ab160620, Zm00020ab357770, Zm00020ab009050, Zm00020ab054880, Zm00020ab054890, Zm00020ab054900, Zm00020ab078400, Zm00020ab078410, Zm00020ab078420, Zm00020ab080890, Zm00020ab116660, Zm00020ab134980, Zm00020ab135000, Zm00020ab139770, Zm00020ab139780, Zm00020ab146000, Zm00020ab151410, Zm00020ab162790, Zm00020ab228130, Zm00020ab228760, Zm00020ab279100, Zm00020ab289710, Zm00020ab322770, Zm00020ab333870, Zm00020ab339210, Zm00020ab370720, Zm00020ab389560, Zm00020ab405830, Zm00020ab417570, Zm00020ab417620, Zm00020ab418000, Zm00020ab425380, Zm00020ab433750, Zm00020ab433770

The pathway described above is: coumarin biosynthesis (via 2-coumarate)

Identifier: PWY-5176
Pathway class: Coumarins Biosynthesis
Linked pathways: trans-cinnamate -> phenylpropanoid biosynthesis, initial reactions
Evidence in the reference record: experimental
References: PMID 15579073, 16472213, 15579072, 4153528, 13917373, 16661155, 14458750, 13753452, 5921806, 16656000, 5836500, 16662108, 13673026

Summary (from the reference record of this pathway):
ARACYC The presence of this pathway in Arabidopsis has been inferred based on the observation of o- and p-coumarate in Arabidopsis metabolite profilies (Sumner, personal communication). METACYC General background: A widespread group of phenolics in plants termed coumarins constitute lactones of phenylpropanoids with a 2H-benzopyran-2-one nucleus. At least 1000 natural occurring coumarins, among them about 300 simple coumarins have been found in many families of higher plants with an especially high number of structural variations encountered in the Apiaceae. The biosynthesis of the simplest member described in this pathway, i.e. coumarin represents both the specific compound and serves as an eponym of the entire compound class. Coumarin belongs to the most common coumarins in plants. The numerous pharmacological and physiological effects of coumarin and its more complex derivatives such as the furanocoumarins and prenylated coumarins have drawn significant interest of researchers across different scientific areas. Coumarins are known to exhibit anti-inflammatory as well as antioxidant activities and often serve as model compounds for synthetic drugs [PMID 15579073] [PMID 16472213]. Moreover, extensive research into their pharmacological and therapeutic properties for many years has resulted in the acknowledgment of their therapeutic role in the treatment of cancer [PMID 15579072]. About the pathway: In contrast to most of the coumarins, which are biosynthesized through 4-coumaric acid and umbelliferone, the formation of coumarin occurs via 2-coumaric acid [PMID 4153528]. In general phenylalanine and trans-cinnamic acid are considered the precursor for the coumarin biosynthesis but Stoker [PMID 13917373] also reported the formation of coumarin from cis-cinnamic acid. Although free coumarin is found in small amounts in plants their β-glucoside(s) is the predominant accumulating compound. The corresponding glucosyltransferase has been partially purified from and characterized in Melilotus alba [PMID 16661155]. Interestingly, the formed trans-2-coumarate β-D-glucoside was not accepted as substrate for the subsequent β-glucosidase reaction. The enzyme only catalyzed the cis-isomer, i.e. coumarinic acid β-D-glucoside (also referred to as bound coumarin - [PMID 14458750]) forming coumarinate [PMID 13753452]. The way the isomerization occurs is not entirely resolved. While there is strong evidence that the trans-cis isomerization occurs spontaneously by means of UV-light [PMID 5921806] [PMID 16656000] the existence of a light-induced isomerase enzyme system has not been ruled out. Stoker [PMID 5836500] presented evidence for the involvement of an isomerase system in this process and found that plants kept in daylight or in the dark did not significantly differ with regard to the amount of coumarin. The last step of the pathway is the spontaneous lactonization of coumarinate forming coumarin. The typical 'hay' smell of coumarin is only found when plants are wounded. It has been established that the glucosylated coumarins accumulate in the vacuole while the β-glucosidase is located to the extraplasmatic space [PMID 16662108]. Hence, the physical contact of the enzyme and its substrate (coumarin glucosides) only occurs after the breakup of the cell and its organelles. Coumarin itself is not a dead end product but is rather readily further metabolized [PMID 13673026].
